C2CD3: predicted functional interactions
Reactome functional interaction network. Organism: Homo sapiens.

C2CD3 has a predicted functional interaction (classifier score) with BBS4 (0.89), BBS5 (0.89), BBS7 (0.89), STIL (0.93).